Amino sugar and nucleotide sugar metabolism - Rubripirellula lacrimiformis
KEGG pathway rlc00520
Organism: Rubripirellula lacrimiformis (Prokaryotes > Bacteria > Planctomycetota > Rubripirellula)
The steps and any description are KEGG's general ones. This genome's genes are matched to them by orthology.
Only part of this genome's gene assignments is listed here.
Class: Metabolism > Glycan biosynthesis and metabolism

UDP-Glc biosynthesis, Glc => UDP-Glc (module M00549, complete in this genome):
1) alpha-D-Glucose => alpha-D-Glucose 6-phosphate. ATP + alpha-D-Glucose <=> ADP + alpha-D-Glucose 6-phosphate (R01786, EC 2.7.1.2). Catalysed by glucokinase: glcK_1 (K227x_08410), glcK_2 (K227x_25490), glcK_3 (K227x_39520), glcK_4 (K227x_43970).
2) alpha-D-Glucose 6-phosphate <=> D-Glucose 1-phosphate. D-Glucose 1-phosphate <=> alpha-D-Glucose 6-phosphate (R00959, EC 5.4.2.2). Catalysed by phosphoglucomutase: pgm (K227x_23860), pgcA (K227x_47210).
3) D-Glucose 1-phosphate <=> UDP-glucose. UTP + D-Glucose 1-phosphate <=> Diphosphate + UDP-glucose (R00289, EC 2.7.7.9). Catalysed by UTP--glucose-1-phosphate uridylyltransferase: gtaB (K227x_00100).

GDP-Man biosynthesis, Fru-6P => GDP-Man (module M01000, complete in this genome):
1) D-Fructose 6-phosphate <=> D-Mannose 6-phosphate. D-Mannose 6-phosphate <=> D-Fructose 6-phosphate (R00772, EC 5.3.1.8). Catalysed by mannose-6-phosphate isomerase: gmuF (K227x_13030).
2) D-Mannose 6-phosphate <=> D-Mannose 1-phosphate (R01818, EC 5.4.2.8). Catalysed by phosphomannomutase: glmM (K227x_47220).
3) D-Mannose 1-phosphate <=> GDP-mannose. GTP + D-Mannose 1-phosphate <=> Diphosphate + GDP-mannose (R00885, EC 2.7.7.13). Catalysed by mannose-1-phosphate guanylyltransferase: manC (K227x_22870).

UDP-GlcA/GalA biosynthesis, UDP-Glc => UDP-GlcA => UDP-GalA (module M00999, complete in this genome):
1) UDP-glucose => UDP-glucuronate. UDP-glucose + H2O + 2 NAD+ <=> UDP-glucuronate + 2 NADH + 2 H+ (R00286, EC 1.1.1.22). Catalysed by UDPglucose 6-dehydrogenase: tuaD (K227x_44850).
2) UDP-glucuronate <=> UDP-D-galacturonate (R01385, EC 5.1.3.6). Catalysed by UDP-glucuronate 4-epimerase: K227x_02910, strE_3 (K227x_46790).

Further reactions:
* D-Fructose 6-phosphate => D-Glucosamine 6-phosphate. L-Glutamine + D-Fructose 6-phosphate <=> L-Glutamate + D-Glucosamine 6-phosphate (R00768, EC 2.6.1.16). Catalysed by glutamine---fructose-6-phosphate transaminase (isomerizing): glmS (K227x_02890).
* UDP-N-acetyl-3-(1-carboxyvinyl)-D-glucosamine => UDP-N-acetylmuramate. UDP-N-acetylmuramate + NAD+ <=> UDP-N-acetyl-3-(1-carboxyvinyl)-D-glucosamine + NADH + H+ (R03191, EC 1.3.1.98). Catalysed by UDP-N-acetylmuramate dehydrogenase: murB (K227x_51950).
* UDP-N-acetyl-3-(1-carboxyvinyl)-D-glucosamine => UDP-N-acetylmuramate. UDP-N-acetylmuramate + NADP+ <=> UDP-N-acetyl-3-(1-carboxyvinyl)-D-glucosamine + NADPH + H+ (R03192, EC 1.3.1.98). Catalysed by UDP-N-acetylmuramate dehydrogenase: murB.
* alpha-D-Galactose 1-phosphate <=> UDP-alpha-D-galactose. UDP-glucose + alpha-D-Galactose 1-phosphate <=> D-Glucose 1-phosphate + UDP-alpha-D-galactose (R00955, EC 2.7.7.12). Catalysed by UDPglucose--hexose-1-phosphate uridylyltransferase: galT (K227x_06630).
* UDP-glucose <=> UDP-alpha-D-galactose (R00291, EC 5.1.3.2). Catalysed by UDP-glucose 4-epimerase: galE_1 (K227x_13090), rmd (K227x_18740).
* D-Glucosamine 6-phosphate => D-Fructose 6-phosphate. D-Glucosamine 6-phosphate + H2O <=> D-Fructose 6-phosphate + Ammonia (R00765, EC 3.5.99.6). Catalysed by glucosamine-6-phosphate deaminase: nagB_1 (K227x_40470), nagB_2 (K227x_43980), nagB_3 (K227x_62860), nagB_4 (K227x_63140).
* UDP-N-acetyl-alpha-D-glucosamine <=> UDP-N-acetyl-D-mannosamine (R00420, EC 5.1.3.14). Catalysed by UDP-N-acetylglucosamine 2-epimerase (non-hydrolysing): wecB (K227x_24270), wbpI (K227x_46800).
* N-Acetyl-D-glucosamine <=> N-Acetyl-D-mannosamine (R01207, EC 5.1.3.8). Catalysed by N-acylglucosamine 2-epimerase: ce (K227x_40430).
* N-Acetyl-D-glucosamine 6-phosphate => D-Glucosamine 6-phosphate. N-Acetyl-D-glucosamine 6-phosphate + H2O <=> D-Glucosamine 6-phosphate + Acetate (R02059, EC 3.5.1.25). Catalysed by N-acetylglucosamine-6-phosphate deacetylase: nagA_1 (K227x_21610), nagA_3 (K227x_63130).
* N-Acetylmuramic acid 6-phosphate <=> N-Acetyl-D-glucosamine 6-phosphate. (R)-Lactate + N-Acetyl-D-glucosamine 6-phosphate <=> N-Acetylmuramic acid 6-phosphate + H2O (R08555, EC 4.2.1.126). Catalysed by N-acetylmuramic acid 6-phosphate etherase: murQ (K227x_02260).
* alpha-D-Glucose 6-phosphate <=> beta-D-Fructose 6-phosphate (R02740, EC 5.3.1.9). Catalysed by glucose-6-phosphate isomerase: pgi_1 (K227x_11550), pgi_2 (K227x_62670).
* alpha-D-Glucose 6-phosphate <=> D-Fructose 6-phosphate (R13199, EC 5.3.1.9). Catalysed by glucose-6-phosphate isomerase: pgi_1, pgi_2.
* D-Glucose 1-phosphate <=> ADP-glucose. ATP + D-Glucose 1-phosphate <=> Diphosphate + ADP-glucose (R00948, EC 2.7.7.27). Catalysed by glucose-1-phosphate adenylyltransferase: glgC_1 (K227x_05110), glgC_2 (K227x_42020), glgC_3 (K227x_47350).
* D-Glucose 1-phosphate => dTDP-glucose. dTTP + D-Glucose 1-phosphate <=> Diphosphate + dTDP-glucose (R02328, EC 2.7.7.24). Catalysed by glucose-1-phosphate thymidylyltransferase: rmlA2 (K227x_19200), rmlA1 (K227x_64940).
* D-Fructose => D-Fructose 6-phosphate. ATP + D-Fructose <=> ADP + D-Fructose 6-phosphate (R00760, EC 2.7.1.4). Catalysed by fructokinase: hldE (K227x_06030).

Modules complete in this genome:
* UDP-Glc biosynthesis, Glc => UDP-Glc (M00549)
* UDP-GlcA/GalA biosynthesis, UDP-Glc => UDP-GlcA => UDP-GalA (M00999)
* GDP-Man biosynthesis, Fru-6P => GDP-Man (M01000)
